Aliivibrio_sp__A11_bc57__testmultiplegenomes_RAST_fbamodel_SEED_model (TheMEMOLab/SalmonMicrobialGenomeAtlas_SMGA): Porphyrin and chlorophyll metabolism
Organism: Aliivibrio sp.
23 reactions and 16 genes.
The model file names no subsystems; reactions are grouped by the subsystem or pathway that their identifiers have in BiGG, VMH, KEGG or MetaCyc, so a group may be only a fragment of its pathway.

1. Uroporphyrinogen I carboxy-lyase, EC 4.1.1.37
   4 H+ + UroporphyrinogenI → 4 CO2 + CoproporphyrinogenI  (cytosol_0)
   Genes: Aliivibrio_sp._A11_bc57__testmultiplegenomes.RAST.CDS.2425

2. ATP:cob(I)yrinic acid-a,c-diamide Cobeta-adenosyltransferase, EC 2.5.1.17
   ATP + H+ + Cob(I)yrinate diamide → Triphosphate + Adenosyl cobyrinate diamide  (cytosol_0)
   Genes: Aliivibrio_sp._A11_bc57__testmultiplegenomes.RAST.CDS.3204 or (Aliivibrio_sp._A11_bc57__testmultiplegenomes.RAST.CDS.259 or Aliivibrio_sp._A11_bc57__testmultiplegenomes.RAST.CDS.3094)

3. adenosylcobyric acid synthase (glutamine-hydrolysing), EC 6.3.5.10
   4 H2O + 4 ATP + 4 L-Glutamine + Adenosyl cobyrinate diamide → 4 ADP + 4 Phosphate + 4 L-Glutamate + 4 H+ + Adenosylcobyric acid  (cytosol_0)
   Genes: Aliivibrio_sp._A11_bc57__testmultiplegenomes.RAST.CDS.3330 or Aliivibrio_sp._A11_bc57__testmultiplegenomes.RAST.CDS.3331

4. adenosylcobyric acid:(R)-1-aminopropan-2-yl phosphate ligase, EC 6.3.1.10
   ATP + (R)-1-Aminopropan-2-yl phosphate + Adenosylcobyric acid → ADP + Phosphate + H+ + Adenosyl cobinamide phosphate  (cytosol_0)
   Genes: Aliivibrio_sp._A11_bc57__testmultiplegenomes.RAST.CDS.2685

5. Adenosyl cobinamide phosphate guanyltransferase, EC 2.7.7.62
   GTP + Adenosyl cobinamide phosphate → PPi + Adenosylcobinamide-GDP + H+  (cytosol_0)
   Genes: unknown gene

6. Adenosylcobalamin 5'-phosphate synthase, EC 2.7.8.26
   Adenosylcobinamide-GDP + alpha-Ribazole → H+ + GMP + Calomide  (cytosol_0)
   Genes: unknown gene

7. adenosylcobyric acid:(R)-1-aminopropan-2-ol ligase (ADP-forming), EC 6.3.1.10
   ATP + 1-Aminopropan-2-ol + Adenosylcobyric acid → ADP + Phosphate + H+ + Adenosyl cobinamide  (cytosol_0)
   Genes: Aliivibrio_sp._A11_bc57__testmultiplegenomes.RAST.CDS.2685

8. Adenosyl cobinamide kinase, EC 2.7.1.156
   ATP + Adenosyl cobinamide → ADP + H+ + Adenosyl cobinamide phosphate  (cytosol_0)
   Genes: Aliivibrio_sp._A11_bc57__testmultiplegenomes.RAST.CDS.1064

9. rxn04413, EC 2.7.1.156
   GTP + Adenosyl cobinamide → GDP + H+ + Adenosyl cobinamide phosphate  (cytosol_0)
   Genes: Aliivibrio_sp._A11_bc57__testmultiplegenomes.RAST.CDS.1064

10. 5 aminolevulinate hydro lyase adding 5 aminolevulinate and cyclizing porphobilinogen forming, EC 4.2.1.24
   2 5-Aminolevulinate → 2 H2O + H+ + Porphobilinogen  (cytosol_0)
   Genes: Aliivibrio_sp._A11_bc57__testmultiplegenomes.RAST.CDS.2204

11. porphobilinogen 4 2 carboxyethyl 3 carboxymethylpyrrol 2 ylmethyltransferase hydrolysing, EC 2.5.1.61, 4.3.1.8
   H2O + 4 Porphobilinogen → 4 NH3 + Hydroxymethylbilane  (cytosol_0)
   Genes: Aliivibrio_sp._A11_bc57__testmultiplegenomes.RAST.CDS.2192

12. Hydroxymethylbilane hydro-lyase(cyclizing), EC 4.2.1.75
   Hydroxymethylbilane ⇌ H2O + UroporphyrinogenIII  (cytosol_0)
   Genes: Aliivibrio_sp._A11_bc57__testmultiplegenomes.RAST.CDS.2193

13. Uroporphyrinogen-III carboxy-lyase, EC 4.1.1.37
   4 H+ + UroporphyrinogenIII → 4 CO2 + CoproporphyrinogenIII  (cytosol_0)
   Genes: Aliivibrio_sp._A11_bc57__testmultiplegenomes.RAST.CDS.2425

14. coproporphyrinogen III S adenosyl L methionine oxidoreductasedecarboxylating, EC 1.3.98.3, 1.3.99.22
   2 S-Adenosyl-L-methionine + CoproporphyrinogenIII → 2 CO2 + 2 L-Methionine + ProtoporphyrinogenIX + 2 5'-Deoxyadenosine  (cytosol_0)
   Genes: Aliivibrio_sp._A11_bc57__testmultiplegenomes.RAST.CDS.2179

15. Coproporphyrinogen:oxygen oxidoreductase(decarboxylating), EC 1.3.3.3
   O2 + 2 H+ + CoproporphyrinogenIII → 2 H2O + 2 CO2 + ProtoporphyrinogenIX  (cytosol_0)
   Genes: Aliivibrio_sp._A11_bc57__testmultiplegenomes.RAST.CDS.3647

16. S-Adenosyl-L-methionine:uroporphyrin-III C-methyltransferase, EC 1.3.1.76
   NAD + Precorrin 2 ⇌ NADH + 2 H+ + Sirohydrochlorin  (cytosol_0)
   Genes: Aliivibrio_sp._A11_bc57__testmultiplegenomes.RAST.CDS.538

17. S-Adenosyl-L-methionine:uroporphyrin-III C-methyltransferase, EC 4.99.1.4
   2 H+ + Siroheme ⇌ Sirohydrochlorin + Fe2+  (cytosol_0)
   Genes: Aliivibrio_sp._A11_bc57__testmultiplegenomes.RAST.CDS.538

18. protoheme ferro lyase protoporphyrin forming, EC 4.99.1.1
   Protoporphyrin + Fe2+ ⇌ Heme + 2 H+  (cytosol_0)
   Genes: Aliivibrio_sp._A11_bc57__testmultiplegenomes.RAST.CDS.1448

19. (S)-4-Amino-5-oxopentanoate 4,5-aminomutase, EC 5.4.3.8
   5-Aminolevulinate ⇌ L-Glutamate1-semialdehyde  (cytosol_0)
   Genes: Aliivibrio_sp._A11_bc57__testmultiplegenomes.RAST.CDS.2678

20. ATP:cobinamide Cobeta-adenosyltransferase, EC 2.5.1.17
   ATP + H+ + Cobinamide → Triphosphate + Adenosyl cobinamide  (cytosol_0)
   Genes: Aliivibrio_sp._A11_bc57__testmultiplegenomes.RAST.CDS.3204 or (Aliivibrio_sp._A11_bc57__testmultiplegenomes.RAST.CDS.3094 or Aliivibrio_sp._A11_bc57__testmultiplegenomes.RAST.CDS.259)

21. ATP:cob(I)alamin Co-beta-adenosyltransferase, EC 2.5.1.17
   ATP + Cbl → Calomide + Triphosphate  (cytosol_0)
   Genes: Aliivibrio_sp._A11_bc57__testmultiplegenomes.RAST.CDS.3204 or (Aliivibrio_sp._A11_bc57__testmultiplegenomes.RAST.CDS.259 or Aliivibrio_sp._A11_bc57__testmultiplegenomes.RAST.CDS.3094)

22. Nicotinate nucleotide dimethylbenzimidazole phospho D ribosyltransferase, EC 2.4.2.21
   Dimethylbenzimidazole + Nicotinate ribonucleotide → H+ + Niacin + alpha-Ribazole 5'-phosphate  (cytosol_0)
   Genes: unknown gene

23. alpha-ribazole 5-phosphate phosphatase, EC 3.1.3.73
   alpha-Ribazole 5'-phosphate + H2O → alpha-Ribazole + Phosphate  (cytosol_0)
   Genes: unknown gene